Organism: Homo sapiens
Evidence: text mining, prediction, high-throughput screens or automatic expansion of pathway diagrams; not curated as such by hand

Text-mined or predicted regulation:
Transcription factors without a cited paper, each regulates transcription of [this gene product]: PRDM14 [PAZAR, DoRothEA confidence D]; ZBTB11 [ReMap, DoRothEA confidence D]

Target: ABITRAM
Identifier: Q9NX38
Protein name: Protein Abitram